A KEGG organism pathway
Organism: Mycolicibacterium celeriflavum (Prokaryotes > Bacteria > Actinomycetota > Mycolicibacterium)
Derived from the reference map by orthology, which does not show that the pathway is active here.
Only part of this genome's gene assignments is listed here.

[Reaction sequence 1 (genes listed for only part of it)]
1) Pyruvate => (R)-2-Methylmalate. Reaction R07399.
2) (R)-2-Methylmalate <=> 2-Methylmaleate. (R)-2-Methylmalate <=> 2-Methylmaleate + H2O (R03896, EC 4.2.1.35). Catalysed by 3-isopropylmalate/(R)-2-methylmalate dehydratase large subunit: leuC (MCEL_16360); 3-isopropylmalate/(R)-2-methylmalate dehydratase small subunit: leuD (MCEL_16350).
3) 2-Methylmaleate <=> D-erythro-3-Methylmalate. 2-Methylmaleate + H2O <=> D-erythro-3-Methylmalate (R03898, EC 4.2.1.35). Catalysed by 3-isopropylmalate/(R)-2-methylmalate dehydratase large subunit: leuC; 3-isopropylmalate/(R)-2-methylmalate dehydratase small subunit: leuD.
4) D-erythro-3-Methylmalate <=> 2-Oxobutanoate. 2-Oxobutanoate + CO2 + NADH + H+ <=> D-erythro-3-Methylmalate + NAD+ (R00994, EC 1.1.1.85). Catalysed by 3-isopropylmalate dehydrogenase: leuB (MCEL_16420).

[Further reactions]
* Pyruvate => (S)-2-Acetolactate. (S)-2-Acetolactate + CO2 <=> 2 Pyruvate (R00226, EC 2.2.1.6). Catalysed by acetolactate synthase I/II/III large subunit: ilvB (MCEL_16580), MCEL_22700; acetolactate synthase I/III small subunit: ilvH (MCEL_16570).
* Itaconate <=> Itaconyl-CoA. ATP + Itaconate + CoA <=> ADP + Orthophosphate + Itaconyl-CoA (R02404, EC 6.2.1.5). Catalysed by succinyl-CoA synthetase alpha subunit: sucD (MCEL_42120); succinyl-CoA synthetase beta subunit: sucC (MCEL_42110).
* Itaconyl-CoA <=> Itaconate. Succinyl-CoA + Itaconate <=> Succinate + Itaconyl-CoA (R02407, EC 2.8.3.-). Catalysed by itaconate CoA-transferase: MCEL_47970.
* (S)-2-Methylmalate <=> (3S)-Citramalyl-CoA. Succinyl-CoA + (S)-2-Methylmalate <=> Succinate + (3S)-Citramalyl-CoA (R03154, EC 2.8.3.22). Catalysed by itaconate CoA-transferase: MCEL_47970.

The pathway described above: C5-Branched dibasic acid metabolism - Mycolicibacterium celeriflavum
KEGG pathway mcee00660
Class: Metabolism > Carbohydrate metabolism
